One subsystem of EMBL GEMs Actinomadura atramentaria DSM 43919 SF2197, a genome-scale metabolic model of Actinomadura atramentaria DSM 43919 SF2197: 70 reactions and 85 genes.
The model file names no subsystems; reactions are grouped by the subsystem or pathway that their identifiers have in BiGG, VMH, KEGG or MetaCyc, so a group may be only a fragment of its pathway.

reaction | equation | compartment | EC | gene rule | PMID
5-dehydro-D-gluconate reductase | 5-Dehydro-D-gluconate + H+ + NADPH <-> D-Gluconate + NADP+ | cytosol | 1.1.1.69 | WP_019633794.1 | -
Gluconokinase | ATP + D-Gluconate -> 6-Phospho-D-gluconate + ADP + H+ | cytosol | 2.7.1.12 | WP_051107768.1 | -
Arbutin 6-phosphate glucohydrolase | Arbutin 6-phosphate + H2O -> D-Glucose 6-phosphate + Hydroquinone | cytosol | 3.2.1.86 | WP_019629431.1 | -
Phosphoglucomutase | D-Glucose 1-phosphate <-> D-Glucose 6-phosphate | cytosol | 5.4.2.5 | WP_019632793.1 or WP_019633415.1 or WP_026341069.1 | -
Alpha,alpha-trehalose-phosphate synthase (UDP-forming) | D-Glucose 6-phosphate + UDPglucose -> H+ + Alpha,alpha'-Trehalose 6-phosphate + UDP | cytosol | 2.4.1.15 | WP_026341840.1 | -
Trehalose-phosphatase | H2O + Alpha,alpha'-Trehalose 6-phosphate -> Phosphate + Trehalose | cytosol | 3.1.3.12 | WP_019631581.1 or (WP_019632730.1 and WP_026341257.1) | -
Maltose trehalose isomerase | Trehalose <-> Maltose | cytosol | 5.4.99.16 | - | -
N-acetylmuramate 6-phosphate hydrolase | N-acetylmuramate 6-phosphate + H2O -> N-Acetyl-D-glucosamine 6-phosphate + D-Lactate | cytosol | 4.2.1.126 | WP_019629189.1 | -
N-acetylglucosamine-6-phosphate deacetylase | N-Acetyl-D-glucosamine 6-phosphate + H2O -> Acetate + D-Glucosamine 6-phosphate | cytosol | 3.5.1.25 | WP_019629180.1 | -
Alcohol dehydrogenase (glycerol) | D-Glyceraldehyde + H+ + NADH <-> Glycerol + NAD+ | cytosol | 1.1.1.72 | WP_019633184.1 or WP_026341925.1 | -
Glycerol kinase | ATP + Glycerol -> ADP + Glycerol 3-phosphate + H+ | cytosol | 2.7.1.30 | WP_019633330.1 or WP_019633350.1 or WP_019634944.1 | -
Aldehyde dehydrogenase (phenylacetaldehyde, NAD) | H2O + NAD+ + Phenylacetaldehyde <-> 2 H+ + NADH + Phenylacetic acid | cytosol | 1.2.1.5 | WP_019633426.1 | -
Aldehyde dehydrogenase (propanal, NADP) | H2O + NADP+ + Propanal -> 2 H+ + NADPH + Propionate (n-C3:0) | cytosol | - | WP_019631389.1 | -
Propionate kinase | ADP + Propanoyl phosphate <-> ATP + Propionate (n-C3:0) | cytosol | 2.7.2.15 | WP_019631581.1 | -
Aldehyde dehydrogenase (butanal, NAD) | Butanal + H2O + NAD+ -> Butyrate (n-C4:0) + 2 H+ + NADH | cytosol | - | WP_019629031.1 | -
Allantoate amidohydrolase | Allantoate + 2 H+ + 2 H2O -> CO2 + 2 Ammonium + (-)-Ureidoglycolate | cytosol | 3.5.3.9 | WP_019633127.1 | -
Arginine deiminase | L-Arginine + H2O -> L-Citrulline + Ammonium | cytosol | 3.5.3.6 | WP_019633763.1 or WP_051107944.1 | -
6-phospho-beta-glucosidase | H2O + 6pgg c -> D-Glucose 6-phosphate + D-Glucose | cytosol | - | WP_019629431.1 | -
3,5-cyclic-nucleotide phosphodiesterase | H2O + Cyclic diguanosine monophosphate -> H+ + 5-Phosphoguanylyl(3->5)guanosine | cytosol | - | WP_019630520.1 or WP_019631593.1 or WP_019631772.1 or WP_019633081.1 or WP_019633245.1 or WP_019633344.1 | -
2,4-dihydroxyhept-2-ene-1,7-dioic acid aldolase | 2,4-Dihydroxyhept-2-enedioate -> Pyruvate + Succinic semialdehyde | cytosol | 4.1.2.52 | - | -
Methylisocitrate lyase | Methylisocitrate <-> Pyruvate + Succinate | cytosol | 4.1.3.30 | WP_019632984.1 | -
3-oxoacid CoA-transferase (Succinyl-CoA: 3-methylbutanoate) | Succinyl-CoA + 3-Methylbutanoic acid <-> Succinate + Isovaleryl-CoA | cytosol | - | - | -
4-methyl-2-oxopentaoate dehydrogenase (ferredoxin) | 4-Methyl-2-oxopentanoate + CoA + Ferredoxin (oxidized form 4:2) <-> CO2 + H+ + Isovaleryl-CoA + Ferredoxin (reduced form 4:2) | cytosol | - | - | -
3-methyl-2-oxopentanoate dehydrogenase (ferredoxin) | (S)-3-Methyl-2-oxopentanoate + CoA + Ferredoxin (oxidized form 4:2) <-> CO2 + H+ + 2-Methylbutanoyl-CoA + Ferredoxin (reduced form 4:2) | cytosol | - | - | -
D(-)-tartrate dehydratase | D-tartrate -> H2O + Oxaloacetate | cytosol | 4.2.1.81 | WP_019629474.1 or WP_019632245.1 | -
2-methylcitrate synthase | H2O + Oxaloacetate + Propanoyl-CoA -> 2-Methylcitrate + CoA + H+ | cytosol | 2.3.3.5 | - | -
Formyl-CoA Transferase | Formyl-CoA + Oxalate <-> Formate + Oxalyl-CoA | cytosol | 2.8.3.16 | WP_019631448.1 | -
Galactokinase | ATP + D-Galactose <-> ADP + Alpha-D-Galactose 1-phosphate + H+ | cytosol | 2.7.1.6 | WP_084693316.1 | -
Hexokinase (D-fructose:ATP) | ATP + D-Fructose -> ADP + D-Fructose 6-phosphate + H+ | cytosol | 2.7.1.4 | WP_019633995.1 or WP_019634412.1 | -
Mannose-6-phosphate isomerase | D-Mannose 6-phosphate <-> D-Fructose 6-phosphate | cytosol | 5.3.1.8 | WP_019630138.1 or WP_019633383.1 or WP_019634413.1 or WP_019634632.1 | -
Hydroxypyruvate isomerase | Hydroxypyruvate <-> 2-Hydroxy-3-oxopropanoate | cytosol | 5.3.1.22 | WP_019633157.1 | -
Tartronate semialdehyde reductase | 2-Hydroxy-3-oxopropanoate + H+ + NADH <-> (R)-Glycerate + NAD+ | cytosol | 1.1.1.60 | - | -
Hydroxypyruvate reductase (NADH) | H+ + Hydroxypyruvate + NADH -> (R)-Glycerate + NAD+ | cytosol | 1.1.1.81 | WP_019633540.1 | -
Ketoinositol reductase | Myo-Inositol + NADP+ <-> H+ + NADPH + 2-Inosose | cytosol | - | - | -
B-galactosidase | H2O + Lactose -> D-Galactose + D-Glucose | periplasm | 3.2.1.23 | - | -
Malate decarboxylating oxidoreductase (decarboxylating) | D-Malate + NAD+ -> CO2 + NADH + Pyruvate | cytosol | 1.1.1.83 | WP_019631556.1 | -
Methylmalonyl-CoA mutase | Succinyl-CoA -> (S)-Methylmalonyl-CoA | cytosol | - | WP_019633814.1 | -
Methylmalonyl-CoA epimerase | (R)-Methylmalonyl-CoA <-> (S)-Methylmalonyl-CoA | cytosol | 5.1.99.1 | WP_019629398.1 or WP_026341821.1 | -
Methylmalonyl-CoA mutase | Succinyl-CoA -> (R)-Methylmalonyl-CoA | cytosol | 5.4.99.2 | WP_019633593.1 or WP_019633814.1 or (WP_019633448.1 and WP_019633449.1) or (WP_019634548.1 and WP_019634562.1) | -
2-oxopent-4-enoate hydratase | H2O + 2-Oxopent-4-enoate -> 4-Hydroxy-2-oxopentanoate | cytosol | 4.2.1.80 | WP_019629802.1 or WP_019629803.1 | -
4-hydroxy-2-oxopentanoate aldolase | 4-Hydroxy-2-oxopentanoate -> Acetaldehyde + Pyruvate | cytosol | 4.1.3.39 | WP_019631403.1 | -
Aldehyde dehydrogenase (acetaldehyde, NAD) | Acetaldehyde + H2O + NAD+ -> Acetate + 2 H+ + NADH | cytosol | 1.2.1.5 | WP_019629031.1 or WP_019629381.1 or WP_019631389.1 or WP_019634137.1 or WP_026340995.1 | -
Aldehyde dehydrogenase (acetaldehyde, NADP) | Acetaldehyde + H2O + NADP+ -> Acetate + 2 H+ + NADPH | cytosol | 1.2.1.5 | WP_019631389.1 | -
Ring 1,2-phenylacetyl-CoA epoxidase (NADPH) | H+ + NADPH + O2 + Phenylacetyl-CoA -> H2O + NADP+ + Ring 1,2-epoxyphenylacetyl-CoA | cytosol | - | - | -
Ring 1,2-epoxyphenylacetyl-CoA isomerase (oxepin-CoA forming) | Ring 1,2-epoxyphenylacetyl-CoA <-> 2-oxepin-2(3H)-ylideneacetyl-CoA | cytosol | - | WP_019629546.1 | -
Oxepin-CoA hydrolase/ 3-oxo-5,6-dehydrosuberyl-CoA semialdehyde dehydrogenase (NADP+) | 2-oxepin-2(3H)-ylideneacetyl-CoA + 2 H2O + NADP+ -> 3-oxo-5,6-dehydrosuberyl-CoA + 2 H+ + NADPH | cytosol | - | - | -
3-oxo-5,6-dehydrosuberyl-CoA thiolase | 3-oxo-5,6-dehydrosuberyl-CoA + CoA -> 2,3-dehydroadipyl-CoA + Acetyl-CoA | cytosol | 2.3.1.223 | WP_019629546.1 and WP_019631438.1 | -
2,3-dehydroadipyl-CoA hydratase | 2,3-dehydroadipyl-CoA + H2O <-> (3S)-3-Hydroxyadipyl-CoA | cytosol | 4.2.1.17 | WP_019629895.1 or WP_019631361.1 | -
3-hydroxyadipyl-CoA dehydrogenase (NAD+) | (3S)-3-Hydroxyadipyl-CoA + NAD+ <-> H+ + NADH + 3-Oxoadipyl-CoA | cytosol | 1.1.1.35 | WP_019629392.1 | -
Acetyl-CoA:hexanoate-CoA transferase | Acetyl-CoA + Hexanoate (n-C6:0) -> Acetate + Hexanoyl-CoA (n-C6:0CoA) | cytosol | 2.8.3.8 | - | -
Phosphoglycolate phosphatase | 2-Phosphoglycolate + H2O -> Glycolate + Phosphate | cytosol | 3.1.3.18 | WP_019635074.1 | -
Glycolate oxidase | Glycolate + Ubiquinone-8 -> Glyoxylate + Ubiquinol-8 | cytosol | - | WP_019630332.1 or (WP_019629959.1 and WP_019633962.1 and WP_019633963.1) | -
Glycolate oxidase | Glycolate + Menaquinone 8 -> Glyoxylate + Menaquinol 8 | cytosol | - | WP_019630332.1 or (WP_019629959.1 and WP_019633962.1 and WP_019633963.1) | -
Glycolate oxidase | 2-Demethylmenaquinone 8 + Glycolate -> 2-Demethylmenaquinol 8 + Glyoxylate | cytosol | - | WP_019630332.1 or (WP_019629959.1 and WP_019633962.1 and WP_019633963.1) | -
Phosphomannomutase | D-Mannose 1-phosphate <-> D-Mannose 6-phosphate | cytosol | 5.4.2.8 | WP_019629145.1 or WP_019632386.1 or WP_019634632.1 or WP_026341571.1 | -
Mannose 6-phosphate phosphatase | H2O + D-Mannose 6-phosphate -> D-Mannose + Phosphate | cytosol | - | WP_019633698.1 | -
Hexokinase (D-mannose:ATP) | ATP + D-Mannose -> ADP + H+ + D-Mannose 6-phosphate | cytosol | 2.7.1.7 | - | -
Phosphopentomutase 2 (deoxyribose) | 2-Deoxy-D-ribose 1-phosphate <-> 2-Deoxy-D-ribose 5-phosphate | cytosol | 5.4.2.7 | - | -
Deoxyribose-phosphate aldolase | 2-Deoxy-D-ribose 5-phosphate -> Acetaldehyde + Glyceraldehyde 3-phosphate | cytosol | 4.1.2.4 | WP_019629030.1 | -
Phosphate acetyltransferase | Phosphate + Propanoyl-CoA -> CoA + Propanoyl phosphate | cytosol | 2.3.1.8 | - | -
Ribokinase | ATP + D-Ribose -> ADP + H+ + Alpha-D-Ribose 5-phosphate | cytosol | 2.7.1.15 | WP_019631150.1 or WP_051107973.1 | -
L-rhamnose isomerase | L-Rhamnose <-> L-Rhamnulose | cytosol | 5.3.1.14 | WP_019634193.1 | -
Rhamnulokinase | ATP + L-Rhamnulose -> ADP + H+ + L-Rhamnulose 1-phosphate | cytosol | 2.7.1.5 | WP_084693435.1 | -
Rhamnulose-1-phosphate aldolase | L-Rhamnulose 1-phosphate <-> Dihydroxyacetone phosphate + L-Lactaldehyde | cytosol | 4.1.2.19 | - | -
Lactaldehyde dehydrogenase | H2O + L-Lactaldehyde + NAD+ -> 2 H+ + L-Lactate + NADH | cytosol | 1.2.1.22 | WP_019629031.1 or WP_019631389.1 or WP_019633184.1 or WP_019634137.1 | -
Taurine dioxygenase | 2-Oxoglutarate + O2 + Taurine -> Aminoacetaldehyde + CO2 + H+ + Sulfite + Succinate | cytosol | 1.14.11.17 | WP_084693147.1 | -
UDPglucose 4-epimerase | UDPglucose <-> UDPgalactose | cytosol | 5.1.3.2 | WP_019631561.1 or WP_019632208.1 or WP_019632403.1 or WP_019633247.1 or WP_026341966.1 or WP_033323430.1 | -
L-xylulokinase | ATP + L-Xylulose -> ADP + H+ + L-Xylulose 5-phosphate | cytosol | 2.7.1.53 | - | -
L-xylulose 5-phosphate 3-epimerase | L-Xylulose 5-phosphate -> L-Ribulose 5-phosphate | cytosol | 5.1.3.22 | WP_019633947.1 | -
L-ribulose-phosphate 4-epimerase | L-Ribulose 5-phosphate <-> D-Xylulose 5-phosphate | cytosol | 5.1.3.4 | WP_019633440.1 or WP_019633947.1 | -

Genes: WP_019633794.1, WP_019629431.1, WP_019629189.1, WP_019629180.1, WP_019633184.1, WP_026341925.1, WP_019633426.1, WP_019629031.1, WP_019629381.1, WP_019631389.1, WP_019634137.1, WP_026340995.1, WP_019633127.1, WP_019633763.1, WP_051107944.1, WP_019630520.1, WP_019631593.1, WP_019631772.1, WP_019633081.1, WP_019633245.1, WP_019633344.1, WP_019629895.1, WP_019631361.1, WP_019629030.1, WP_019629474.1, WP_019632245.1, WP_019631448.1, WP_084693316.1, WP_019630332.1, WP_019629959.1, WP_019633962.1, WP_019633963.1, WP_019633330.1, WP_019633350.1, WP_019634944.1, WP_051107768.1, WP_019629392.1, WP_019633995.1, WP_019634412.1, WP_019631403.1, WP_019633157.1, WP_019633540.1, WP_019631556.1, WP_019630138.1, WP_019633383.1, WP_019634413.1, WP_019634632.1, WP_019632984.1, WP_019629398.1, WP_026341821.1, WP_019633814.1, WP_019633593.1, WP_019633448.1, WP_019633449.1, WP_019634548.1, WP_019634562.1, WP_019633698.1, WP_019629802.1, WP_019629803.1, WP_019629546.1, WP_019631438.1, WP_019635074.1, WP_019632793.1, WP_019633415.1, WP_026341069.1, WP_019629145.1, WP_019632386.1, WP_026341571.1, WP_019631581.1, WP_019631150.1, WP_051107973.1, WP_019633440.1, WP_019633947.1, WP_019634193.1, WP_084693435.1, WP_084693147.1, WP_019632730.1, WP_026341257.1, WP_026341840.1, WP_019631561.1, WP_019632208.1, WP_019632403.1, WP_019633247.1, WP_026341966.1, WP_033323430.1

Subsystem: Alternate Carbon Metabolism